Purine biosynthesis in Actinomadura graeca 32-07

Genome GCF_019175365.1 (Actinomycetota); 17 of 20 orthologous groups present.

- PurF, Glutamine phosphoribosylpyrophosphate amidotransferase (COG0034; EC 2.4.2.14): AGRA3207_RS18995 (WP_231336062.1, 498 aa)
- PurD, Phosphoribosylamine-glycine ligase (COG0151; EC 6.3.4.13): AGRA3207_RS19620 (WP_231336178.1, 414 aa)
- PurN, Folate-dependent phosphoribosylglycinamide formyltransferase (COG0299; EC 2.1.2.2): AGRA3207_RS15570 (WP_231335343.1, 222 aa)
- PurU, Formyltetrahydrofolate hydrolase (COG0788; EC 3.5.1.10): AGRA3207_RS12980 (WP_231334872.1, 288 aa)
- PurL1, Phosphoribosylformylglycinamidine (FGAM) synthase, synthetase domain (COG0046; EC 6.3.5.3): AGRA3207_RS19030 (WP_231336321.1, 733 aa)
- PurL2, Phosphoribosylformylglycinamidine (FGAM) synthase, glutamine amidotransferase domain (COG0047; EC 6.3.5.3): AGRA3207_RS19035 (WP_231336069.1, 226 aa)
- PurS, Phosphoribosylformylglycinamidine (FGAM) synthase, PurS subunit (COG1828; EC 6.3.5.3): AGRA3207_RS19045 (WP_231336070.1, 80 aa)
- PurM, Phosphoribosylaminoimidazole (AIR) synthetase (COG0150; EC 6.3.3.1): AGRA3207_RS18990 (WP_231336061.1, 341 aa)
- PurK, Phosphoribosylaminoimidazole carboxylase (NCAIR synthetase) (COG0026; EC 6.3.4.18): AGRA3207_RS15130 (WP_231336302.1, 379 aa)
- PurE, Phosphoribosylcarboxyaminoimidazole (NCAIR) mutase (COG0041; EC 5.4.99.18): AGRA3207_RS15125 (WP_231335262.1, 163 aa)
- PurC, Phosphoribosylaminoimidazole-succinocarboxamide (SAICAR) synthase (COG0152; EC 6.3.2.6): AGRA3207_RS19635 (WP_231336181.1, 285 aa)
- PurB, Adenylosuccinate lyase (COG0015; EC 4.3.2.2): AGRA3207_RS00080 (WP_231332479.1, 391 aa), AGRA3207_RS18380 (WP_231335940.1, 434 aa), AGRA3207_RS19625 (WP_231336179.1, 436 aa)
- PurH, Phosphoribosylaminoimidazolecarboxamide formyltransferase (AICAR transformylase) (COG0138; EC 2.1.2.3): AGRA3207_RS15565 (WP_231335342.1, 520 aa)
- PurA, Adenylosuccinate synthase (COG0104; EC 6.3.4.4): AGRA3207_RS19595 (WP_231336173.1, 427 aa), AGRA3207_RS33295 (WP_231331085.1, 450 aa)
- GuaB, IMP dehydrogenase/GMP reductase (COG0516; EC 1.1.1.205): AGRA3207_RS24840 (WP_231329416.1, 498 aa), AGRA3207_RS24845 (WP_231336380.1, 371 aa), AGRA3207_RS38550 (WP_231332297.1, 478 aa)
- GuaA1, GMP synthase, glutamine amidotransferase domain (COG0518; EC 6.3.5.2): AGRA3207_RS09140 (WP_231334130.1, 235 aa), AGRA3207_RS18335 (WP_231336315.1, 225 aa), AGRA3207_RS24900 (WP_231336381.1, 544 aa)
- GuaA2, GMP synthase, PP-ATPase domain/subunit (COG0519; EC 6.3.5.2): AGRA3207_RS24900 (WP_231336381.1, 544 aa)
Not found in this genome: PurT (COG0027), PurP (COG1759), PurO (COG3363)
